Glycosphingolipid biosynthesis-globo series in Cynoglossus semilaevis
Subsystem of 244447 (GEMsforTrophicLevels), a genome-scale metabolic model of Cynoglossus semilaevis. It holds 8 reactions and 11 genes.

- globotriaosylceramide + UDP-N-acetyl-D-galactosamine → globoside + H+ + UDP in the lysosome. Globotriaosylceramide 3-Beta-N-Acetylgalactosaminyltransferase (EC 2.4.1.79), encoded by b3galt8 or ENSCSEG00000020846.
- H2O + IV3GalNAca-Gb4Cer → globoside + N-acetylgalactosamine in the cytosol. Alpha-N-Acetylgalactosaminidase (EC 3.2.1.49), encoded by LOC103388750 or naga.
- globoside + H2O → globotriaosylceramide + N-acetylgalactosamine in the cytosol. Beta-N-Acetylhexosaminidase (EC 3.2.1.52), encoded by hexd or hexb.
- globotriaosylceramide + H2O → galactose + LacCer pool in the cytosol. Alpha-Galactosidase (EC 3.2.1.22), encoded by gla.
- globotriaosylceramide + UDP-N-acetyl-D-galactosamine → globoside + H+ + UDP in the cytosol. Globotriaosylceramide 3-Beta-N-Acetylgalactosaminyltransferase (EC 2.4.1.79), encoded by b3galt8 or ENSCSEG00000020846.
- globoside + UDP-galactose → galactosylgloboside + H+ + UDP in the cytosol. HMR 0809 (EC 2.4.1.-), encoded by b3galt8 or ENSCSEG00000020846.
- CMP-N-acetylneuraminate + galactosylgloboside → CMP + monosialylgalactosylgloboside in the cytosol. Beta-Galactoside Alpha-2, 3-Sialyltransferase (EC 2.4.99.4), encoded by st3gal4 or LOC103394178 or st3gal2.
- monosialylgalactosylgloboside + UDP-N-acetyl-D-galactosamine → H+ + UDP + V3(NeuAc)2-Gb5Cer in the cytosol. Alpha-N-Acetylneuraminate Alpha-2, 8-Sialyltransferase (EC 2.4.99.8), encoded by st8sia1.

Genes: gla, b3galt8, ENSCSEG00000020846, hexd, hexb, LOC103388750, naga, st3gal4, LOC103394178, st3gal2, st8sia1